# Cornified envelope formation - Akanthomyces muscarius
KEGG pathway amus04382
Organism: Akanthomyces muscarius (Eukaryotes > Fungi > Ascomycetes > Sordariomycetes)
Derived from the reference map by orthology, which does not show that the pathway is active here.
Class: Organismal Systems > Development and regeneration

Genes:
LMH87_001622: hypothetical protein [K08745; EC 6.2.1.-]
LMH87_005903: hypothetical protein [K08745; EC 6.2.1.-]
LMH87_006791: hypothetical protein [K08745; EC 6.2.1.-]
LMH87_005762: hypothetical protein [K00654; EC 2.3.1.50]
LMH87_010769: hypothetical protein [K00654; EC 2.3.1.50]
LMH87_003638: hypothetical protein [K04708; EC 1.1.1.102]
LMH87_002904: hypothetical protein [K00720; EC 2.4.1.80]
LMH87_006323: hypothetical protein [K04382; EC 3.1.3.16]
LMH87_009733: hypothetical protein [K03456]
LMH87_012028: hypothetical protein [K04354]
LMH87_003054: hypothetical protein [K11584]
LMH87_002264: hypothetical protein [K01372; EC 3.4.22.40]
LMH87_004645: hypothetical protein [K01372; EC 3.4.22.40]
